One subsystem of AGORA2 Rhodococcus rhodochrous ATCC 21198, a genome-scale metabolic model of Rhodococcus rhodochrous ATCC 21198, version 2.01: 3 reactions and 2 genes.

1. salicylate,NADH:oxygen oxidoreductase, EC 1.14.13.1
   4-Hydroxymethylsalicylate + 2 H+ + NADH + O2 -> 4-Hydroxymethylcatechol + CO2 + H2O + NAD+  (cytosol)
   Genes: g.214743.CDS.2854 or g.214743.CDS.3383

2. salicylate,NADH:oxygen oxidoreductase, EC 1.14.13.1
   2 H+ + m-Cresotic acid + NADH + O2 -> 4-Methylcatechol + CO2 + H2O + NAD+  (cytosol)
   Genes: g.214743.CDS.2854 or g.214743.CDS.3383

3. salicylate,NADH:oxygen oxidoreductase, EC 1.14.13.1
   3-Methylsalicylate + 2 H+ + NADH + O2 -> 3-Methylcatechol + CO2 + H2O + NAD+  (cytosol)
   Genes: g.214743.CDS.2854 or g.214743.CDS.3383

Subsystem: Naphthalene degradation